Organism: Candidatus Pelagibacter IMCC9063, genome GCF_000195085.1 (Alphaproteobacteria); 2 of 10 orthologous groups of one pathway present.

- AceF, Pyruvate/2-oxoglutarate dehydrogenase complex, dihydrolipoamide acyltransferase (E2) component (COG0508; EC 2.3.1.12): SAR11G3_RS02240 (WP_013695121.1, 401 aa), SAR11G3_RS02905 (WP_013695261.1, 440 aa)
- AceE, Pyruvate dehydrogenase complex, dehydrogenase (E1) component (COG2609; EC 1.2.4.1): SAR11G3_RS01160 (WP_013694894.1, 887 aa), SAR11G3_RS02910 (WP_041862484.1, 1001 aa)
Not found in this genome: AcoB (COG0022), PorA (COG0674), PorB (COG1013), PorG (COG1014), AcoA (COG1071), PorD (COG1144), PflD (COG1882), PDC1 (COG3961)

Pathway or system: Pyruvate oxidation.
